A KEGG organism pathway
Organism: Methyloradius palustris (Prokaryotes > Bacteria > Betaproteobacteria > Methyloradius)
Projected from a reference pathway through KEGG orthologs, so not all of it need apply to this organism.
Only part of this genome's gene assignments is listed here.

[Reactions]
- 3-Chloro-2-methyldienelactone => 3-Chloro-2-methylmaleylacetate. 3-Chloro-2-methyldienelactone + H2O <=> 3-Chloro-2-methylmaleylacetate (R09220, EC 3.1.1.45). Catalysed by carboxymethylenebutenolidase: ZMTM_00170, ZMTM_25480.
- 2-Chloro-5-methyl-cis-dienelactone => 2-Chloro-5-methylmaleylacetate. 2-Chloro-5-methyl-cis-dienelactone + H2O <=> 2-Chloro-5-methylmaleylacetate (R09222, EC 3.1.1.45). Catalysed by carboxymethylenebutenolidase: ZMTM_00170, ZMTM_25480.

This pathway is Toluene degradation - Methyloradius palustris.
KEGG pathway mpau00623
Class: Metabolism > Xenobiotics biodegradation and metabolism
